Ligases: forming carbon-nitrogen bonds (EC 6.3) in the metabolic network rhea_STRCO of Streptomyces coelicolor (strain ATCC BAA-471 / A3(2) / M145)

- glutamine synthetase: ADP + H(+) + L-glutamine + phosphate <=> ATP + NH4(+) + L-glutamate [generic compartment 1]. Genes: SC3H12.06. EC 6.3.1.2
- glutamate--cysteine ligase: ADP + gamma-L-glutamyl-L-cysteine + H(+) + phosphate <=> ATP + L-cysteine + L-glutamate [generic compartment 1]. Genes: SC410.10c. EC 6.3.2.2
- pantoate--beta-alanine ligase (AMP-forming): diphosphate + AMP + H(+) + (R)-pantothenate <=> ATP + beta-alanine + (R)-pantoate [generic compartment 1]. Genes: SCE126.01c. EC 6.3.2.1
- glutamate--putrescine ligase: ADP + H(+) + gamma-L-glutamylputrescine + phosphate <=> putrescine + ATP + L-glutamate [generic compartment 1]. Genes: SCO2241 or SCO6962. EC 6.3.1.11
- L-cysteine:1D-myo-inositol 2-amino-2-deoxy-alpha-D-glucopyranoside ligase: diphosphate + AMP + H(+) + 1D-myo-inositol 2-(L-cysteinylamino)-2-deoxy-alpha-D-glucopyranoside <=> ATP + 1D-myo-inositol 2-amino-2-deoxy-alpha-D-glucopyranoside + L-cysteine [generic compartment 1]. Genes: SCI52.05c. EC 6.3.1.13
- UDP-N-acetylmuramate--L-alanine ligase: L-alanine + UDP-N-acetyl-alpha-D-muramate + ATP <=> ADP + H(+) + UDP-N-acetyl-alpha-D-muramoyl-L-alanine + phosphate [generic compartment 1]. Genes: SC9B1.07. EC 6.3.2.8
- hydrogenobyrinic acid a,c-diamide synthase (glutamine-hydrolyzing): 2 ADP + 2 H(+) + hydrogenobyrinate a,c-diamide + 2 L-glutamate + 2 phosphate <=> 2 ATP + 2 L-glutamine + hydrogenobyrinate + 2 H2O [generic compartment 1]. Genes: SCI8.37. EC 6.3.5.9
- asparaginyl-tRNA synthase (glutamine-hydrolyzing): L-aspartyl-tRNA(Asn) + ATP + L-glutamine + H2O <=> ADP + L-glutamate + L-Asparaginyl-tRNA(Asn) + phosphate [generic compartment 1]. Genes: SC8D9.13 or SC8D9.10. EC 6.3.5.6
- phosphoribosylformylglycinamidine synthase: N(2)-formyl-N(1)-(5-phospho-beta-D-ribosyl)glycinamide + ATP + L-glutamine + H2O <=> ADP + 2-formamido-N(1)-(5-O-phospho-beta-D-ribosyl)acetamidine + H(+) + L-glutamate + phosphate [generic compartment 1]. Genes: SCD25.14 or SCD25.15. EC 6.3.5.3
- glutaminyl-tRNA synthase (glutamine-hydrolyzing): L-glutamyl-tRNA(Gln) + ATP + L-glutamine + H2O <=> ADP + L-glutamate + L-Glutaminyl-tRNA(Gln) + phosphate [generic compartment 1]. Genes: SC8D9.11 or SC8D9.13 or SC8D9.10. EC 6.3.5.7
- tRNA(Ile)-lysidine synthetase: cytidine(34) in tRNA(Ile2) + L-lysine + ATP <=> lysidine(34) in tRNA(Ile2) + diphosphate + AMP [generic compartment 1]. Genes: SCE9.13c. EC 6.3.4.19
- GMP synthase (glutamine-hydrolyzing): GMP + diphosphate + AMP + 2 H(+) + L-glutamate <=> XMP + ATP + L-glutamine + H2O [generic compartment 1]. Genes: SCD63.17. EC 6.3.5.2
- NAD(+) synthase: deamido-NAD(+) + ATP + NH4(+) <=> diphosphate + NAD(+) + AMP + H(+) [generic compartment 1]. Genes: SCF6.02. EC 6.3.1.5
- phosphoribosylamine--glycine ligase: N(1)-(5-phospho-beta-D-ribosyl)glycinamide + ADP + H(+) + phosphate <=> 5-phospho-beta-D-ribosylamine + ATP + glycine [generic compartment 1]. Genes: SCD25.04. EC 6.3.4.13
- CTP synthase (glutamine hydrolyzing): UTP + ATP + NH4(+) <=> CTP + ADP + 2 H(+) + phosphate [generic compartment 1]. Genes: SCI51.16c. EC 6.3.4.2
- D-alanine--D-alanine ligase: 2 D-alanine + ATP <=> ADP + D-alanyl-D-alanine + H(+) + phosphate [generic compartment 1]. Genes: SC7A1.04. EC 6.3.2.4
- CTP synthase (glutamine hydrolyzing): UTP + ATP + L-glutamine + H2O <=> CTP + ADP + 2 H(+) + L-glutamate + phosphate [generic compartment 1]. Genes: SCI51.16c. EC 6.3.4.2
- UDP-N-acetylmuramoyl-L-alanyl-D-glutamate--2,6-diaminopimelate ligase: ADP + UDP-N-acetyl-alpha-D-muramoyl-L-alanyl-gamma-D-glutamyl-meso-2,6-diaminopimelate + H(+) + phosphate <=> ATP + UDP-N-acetyl-alpha-D-muramoyl-L-alanyl-D-glutamate + meso-2,6-diaminopimelate [generic compartment 1]. Genes: SC4A10.22c. EC 6.3.2.13
- argininosuccinate synthase: diphosphate + AMP + Argininosuccinic acid <=> L-aspartate + ATP + L-citrulline [generic compartment 1]. Genes: SC4G1.02. EC 6.3.4.5
- UDP-N-acetylmuramoyl-L-alanine--D-glutamate ligase: ADP + UDP-N-acetyl-alpha-D-muramoyl-L-alanyl-D-glutamate + H(+) + phosphate <=> ATP + D-glutamate + UDP-N-acetyl-alpha-D-muramoyl-L-alanine [generic compartment 1]. Genes: SC4A10.19c. EC 6.3.2.9
- phosphoribosylaminoimidazolesuccinocarboxamide synthase: (2S)-2-[5-amino-1-(5-phospho-beta-D-ribosyl)imidazole-4-carboxamido]succinate + ADP + 2 H(+) + phosphate <=> L-aspartate + ATP + 5-amino-1-(5-phospho-D-ribosyl)imidazole-4-carboxylate [generic compartment 1]. Genes: SCD25.07. EC 6.3.2.6
- coenzyme F420-0:L-glutamate ligase: GDP + oxidized coenzyme F420-1 + H(+) + phosphate <=> GTP + oxidized coenzyme F420-0 + L-glutamate [generic compartment 1]. Genes: SCE34.18. EC 6.3.2.31
- coenzyme F420-1:gamma-L-glutamate ligase: GDP + oxidized coenzyme F420-2 + H(+) + phosphate <=> GTP + oxidized coenzyme F420-1 + L-glutamate [generic compartment 1]. Genes: SCE34.18. EC 6.3.2.34
- adenylosuccinate synthase: IMP + GTP + L-aspartate + 2 H(+) <=> GDP + N6-(1,2-Dicarboxyethyl)-AMP + phosphate [generic compartment 1]. Genes: SCH10.07c. EC 6.3.4.4
- carbamoyl-phosphate synthase (glutamine-hydrolyzing): hydrogencarbonate + 2 ATP + L-glutamine + H2O <=> 2 ADP + carbamoyl phosphate + 2 H(+) + L-glutamate + phosphate [generic compartment 1]. Genes: SC9C5.08c or SC9C5.07c. EC 6.3.5.5, 6.3.4.16
- carbamoyl-phosphate synthase (ammonia): hydrogencarbonate + 2 ATP + NH4(+) <=> 2 ADP + carbamoyl phosphate + 2 H(+) + phosphate [generic compartment 1]. Genes: SC9C5.07c. EC 6.3.4.16, 6.3.5.5
- dethiobiotin synthase: (4R,5S)-dethiobiotin + ADP + 3 H(+) + phosphate <=> (7R,8S)-7,8-diammoniononanoate + ATP + CO2 [generic compartment 1]. Genes: 2SCG1.21. EC 6.3.3.3
